CTP biosynthesis via salvage pathway in Rhodnius neglectus

Class: Pyrimidine metabolism. Proteins placed by automatic annotation (unreviewed entries).

Sub-pathway: CTP from cytidine
Step 1 of 3: uridine/cytidine kinase (EC 2.7.1.48). Genes: A0A0P4VUD7
  uridine + ATP = UMP + ADP + H(+) [RHEA:16825]
  cytidine + ATP = CMP + ADP + H(+) [RHEA:24674]
Step 1 of 3: uridine/cytidine kinase (EC 2.7.1.48). Genes: A0A0P4VRW3
  cytidine + ATP = CMP + ADP + H(+) [RHEA:24674]
  uridine + ATP = UMP + ADP + H(+) [RHEA:16825]
